Organism: Methanococcus voltae A3. Proteins placed by automatic annotation (unreviewed entries).

Member: 5-amino-6-(D-ribitylamino)uracil--L-tyrosine 4-hydroxyphenyl transferase (EC 2.5.1.147). Genes: cofH (Mvol_1375, D7DV71)
  5-amino-6-(D-ribitylamino)uracil + L-tyrosine + S-adenosyl-L-methionine = 5-amino-5-(4-hydroxybenzyl)-6-(D-ribitylimino)-5,6-dihydrouracil + 2-iminoacetate + 5'-deoxyadenosine + L-methionine + H(+) [RHEA:55200]
Member: 7,8-didemethyl-8-hydroxy-5-deazariboflavin synthase (EC 4.3.1.32). Genes: cofG (Mvol_0642, D7DT41)
  5-amino-5-(4-hydroxybenzyl)-6-(D-ribitylimino)-5,6-dihydrouracil + S-adenosyl-L-methionine = 7,8-didemethyl-8-hydroxy-5-deazariboflavin + 5'-deoxyadenosine + L-methionine + NH4(+) + H(+) [RHEA:55204]

Pathway: coenzyme F0 biosynthesis (cofactor biosynthesis) in Methanococcus voltae A3.
